Pyruvate fermentation to lactate in Pieris macdunnoughi

Class: Fermentation. Proteins placed by automatic annotation (unreviewed entries).

Sub-pathway: (S)-lactate from pyruvate
Step 1 of 1: L-lactate dehydrogenase (EC 1.1.1.27). Genes: PMACD_LOCUS446 (A0A821L8L8)
  (S)-lactate + NAD(+) = pyruvate + NADH + H(+) [RHEA:23444]
